EMBL GEMs Haematospirillum jordaniae H5569: Lipopolysaccharide Biosynthesis / Recycling
Organism: Haematospirillum jordaniae H5569
35 reactions and 20 genes.
The model file names no subsystems; reactions are grouped by the subsystem or pathway that their identifiers have in BiGG, VMH, KEGG or MetaCyc, so a group may be only a fragment of its pathway.

1. 3-deoxy -D-manno-octulosonic -acid 8-phosphate synthase, EC 2.5.1.55
   D-Arabinose 5-phosphate + H2O + Phosphoenolpyruvate => 3-Deoxy-D-manno-octulosonate 8-phosphate + Phosphate  (cytosol)
   Genes: kdsA

2. 3-deoxy-manno-octulosonate-8-phosphatase, EC 3.1.3.45
   H2O + 3-Deoxy-D-manno-octulosonate 8-phosphate => 3-Deoxy-D-manno-2-octulosonate + Phosphate  (cytosol)

3. 3-deoxy-manno-octulosonate cytidylyltransferase, EC 2.7.7.38
   CTP + 3-Deoxy-D-manno-2-octulosonate => CMP-3-deoxy-D-manno-octulosonate + Diphosphate  (cytosol)
   Genes: AY555_RS01365 or pseG

4. 3-deoxy-D-manno-octulosonic acid transferase, EC 2.4.99.12
   CMP-3-deoxy-D-manno-octulosonate + 2,3,2'3'-Tetrakis(beta-hydroxymyristoyl)-D-glucosaminyl-1,6-beta-D-glucosamine 1,4'-bisphosphate => CMP + H+ + KDO-lipid IV(A)  (cytosol)
   Genes: AY555_RS01825

5. 3-deoxy-D-manno-octulosonic acid transferase, EC 2.4.99.13
   CMP-3-deoxy-D-manno-octulosonate + KDO-lipid IV(A) => CMP + H+ + KDO(2)-lipid IV(A)  (cytosol)
   Genes: AY555_RS01825

6. Endotoxin Synthesis (lauroyl transferase), EC 2.3.1.241
   Dodecanoyl-ACP (n-C12:0ACP) + KDO(2)-lipid IV(A) => Acyl carrier protein + KDO(2)-lipid IV(A) with laurate  (cytosol)
   Genes: AY555_RS01835

7. UDP-N-acetylglucosamine acyltransferase, EC 2.3.1.129
   (R)-3-Hydroxytetradecanoyl-[acyl-carrier protein] + UDP-N-acetyl-D-glucosamine <=> Acyl carrier protein + UDP-3-O-(3-hydroxytetradecanoyl)-N-acetylglucosamine  (cytosol)
   Genes: lpxA or (AY555_RS05875 and lpxA)

8. UDP-3-O-acetylglucosamine deacetylase, EC 3.5.1.108
   H2O + UDP-3-O-(3-hydroxytetradecanoyl)-N-acetylglucosamine => Acetate + UDP-3-O-(3-hydroxytetradecanoyl)-D-glucosamine  (cytosol)
   Genes: lpxC

9. UDP-3-O-(3-hydroxymyristoyl)glucosamine acyltransferase, EC 2.3.1.191
   (R)-3-Hydroxytetradecanoyl-[acyl-carrier protein] + UDP-3-O-(3-hydroxytetradecanoyl)-D-glucosamine => Acyl carrier protein + H+ + UDP-2,3-bis(3-hydroxytetradecanoyl)glucosamine  (cytosol)
   Genes: lpxD

10. Lipid A disaccaride synthase, EC 2.4.1.182
   2,3-Bis(3-hydroxytetradecanoyl)-beta-D-glucosaminyl 1-phosphate + UDP-2,3-bis(3-hydroxytetradecanoyl)glucosamine => H+ + Lipid A Disaccharide + UDP  (cytosol)
   Genes: lpxB

11. Tetraacyldisaccharide 4'kinase, EC 2.7.1.130
   ATP + Lipid A Disaccharide => ADP + H+ + 2,3,2'3'-Tetrakis(beta-hydroxymyristoyl)-D-glucosaminyl-1,6-beta-D-glucosamine 1,4'-bisphosphate  (cytosol)
   Genes: lpxK

12. UDP-sugar hydrolase, EC 3.6.1.54
   H2O + UDP-2,3-bis(3-hydroxytetradecanoyl)glucosamine => 2 H+ + 2,3-Bis(3-hydroxytetradecanoyl)-beta-D-glucosaminyl 1-phosphate + UMP  (cytosol)

13. Endotoxin Synthesis (myristoyl transferase), EC 2.3.1.243
   KDO(2)-lipid IV(A) with laurate + Myristoyl-ACP (n-C14:0ACP) => Acyl carrier protein + KDO(2)-lipid (A)  (cytosol)

14. Heptosyltransferase I (LPS core synthesis), EC 2.4
   ADP-L-glycero-D-manno-heptose + KDO(2)-lipid (A) => ADP + H+ + Heptosyl-kdo2-lipidA  (cytosol)

15. Heptosyltransferase II (LPS core synthesis), EC 2
   ADP-L-glycero-D-manno-heptose + Heptosyl-kdo2-lipidA => ADP + H+ + Heptosyl-heptosyl-kdo2-lipidA  (cytosol)
   Genes: AY555_RS09700

16. Glucosyltransferase (LPS core synthesis) (glucosyl-(1->4Hep1)-heptosyl-(1->3)-heptosyl-(1->5)-kdo2-lipidA)
   Heptosyl-heptosyl-kdo2-lipidA + UDPglucose => H+ + UDP + Glucosyl-heptosyl-heptosyl-kdo2-lipidA  (cytosol)
   Genes: AY555_RS09695

17. Heptosyltransferase (LPS core synthesis) (heptosyl-(1->3Hep2)-glucosyl-(1->4Hep1)-heptosyl-(1->3)-heptosyl-(1->5)-kdo2-lipidA)
   ADP-L-glycero-D-manno-heptose + Glucosyl-heptosyl-heptosyl-kdo2-lipidA => ADP + H+ + Heptosyl-glucosyl-heptosyl-heptosyl-kdo2-lipidA  (cytosol)

18. Geobacter metallireucens modelified lipid A transport via ABC system (periplasm)
   ATP [cytosol] + H2O [cytosol] + Heptosyl-glucosyl-heptosyl-heptosyl-kdo2-lipidA [cytosol] => ADP [cytosol] + H+ [cytosol] + Phosphate [cytosol] + Heptosyl-glucosyl-heptosyl-heptosyl-kdo2-lipidA [periplasm]
   Genes: WP_066132654.1

19. 4-amino-4-deoxy-L-arabinotransferase (LPS lipid A modification, periplasmic face of membrane))
   Undecaprenyl phosphate-4-amino-4-deoxy-L-arabinose + Heptosyl-glucosyl-heptosyl-heptosyl-kdo2-lipidA => Undecaprenyl phosphate + 4-Amino-4-deoxy-L-arabinose modified core oligosaccharide lipid A (G. metallireducens, variant 1)  (periplasm)

20. G. metallireducens core lipid A transport via ABC system (periplasm to extracellular)
   ATP [cytosol] + H2O [cytosol] + 4-Amino-4-deoxy-L-arabinose modified core oligosaccharide lipid A (G. metallireducens, variant 1) [periplasm] => ADP [cytosol] + H+ [cytosol] + Phosphate [cytosol] + 4-Amino-4-deoxy-L-arabinose modified core oligosaccharide lipid A (G. metallireducens, variant 1) [extracellular space]

21. Undecaprenyl phosphate transport (cytoplasm to periplasm)
   Undecaprenyl phosphate [periplasm] => Undecaprenyl phosphate [cytosol]

22. Galactosyltransferase LPS O antigen biosynthesis
   Undecaprenyl phosphate + UDPgalactose => UMP + Undecaprenyl-diphosphate-galactose  (cytosol)

23. Rhamnosyl transferase LPS O antigen biosynthesis
   DTDP-L-rhamnose + Undecaprenyl-diphosphate-galactose => DTDP + H+ + Undecaprenyl-diphosphate-galactose-rhamnose  (cytosol)

24. Mannosyl transferase LPS O antigen biosynthesis
   GDP-D-mannose + Undecaprenyl-diphosphate-galactose-rhamnose => GDP + H+ + Undecaprenyl-diphosphate-galactose-rhamnose-mannose  (cytosol)

25. Abequosyl transferase LPS O antigen biosynthesis
   Undecaprenyl-diphosphate-galactose-rhamnose-mannose + CDP-abequose => CDP + H+ + Undecaprenyl diphosphate galactose-rhamnose-mannose-abequose  (cytosol)

26. Lipid A transport via ABC system (periplasm)
   ATP [cytosol] + H2O [cytosol] + KDO(2)-lipid (A) [cytosol] => ADP [cytosol] + H+ [cytosol] + Phosphate [cytosol] + KDO(2)-lipid (A) [periplasm]
   Genes: WP_066132654.1 or WP_082812139.1

27. Lipid A transport via vector (periplasm to extracellular)
   KDO(2)-lipid (A) [periplasm] => KDO(2)-lipid (A) [extracellular space]

28. Sedoheptulose 7-phosphate isomerase, EC 5.3.1.28
   Sedoheptulose 7-phosphate => D-Glycero-D-manno-heptose 7-phosphate  (cytosol)

29. D-glycero-D-manno-heptose 7-phosphate kinase
   ATP + D-Glycero-D-manno-heptose 7-phosphate => ADP + D-Glycero-D-manno-heptose 1,7-bisphosphate + H+  (cytosol)
   Genes: rfaE1

30. D-glycero-D-manno-heptose 1,7-bisphosphate phosphatase
   D-Glycero-D-manno-heptose 1,7-bisphosphate + H2O => D-Glycero-D-manno-heptose 1-phosphate + Phosphate  (cytosol)
   Genes: WP_082812051.1

31. D-glycero-D-manno-hepose 1-phosphate adenyltransferase, EC 2.7.7.70
   ATP + D-Glycero-D-manno-heptose 1-phosphate + H+ => ADP-D-glycero-D-manno-heptose + Diphosphate  (cytosol)
   Genes: rfaE1

32. ADP-D-glycero-D-manno-heptose epimerase, EC 5.1.3.20
   ADP-D-glycero-D-manno-heptose => ADP-L-glycero-D-manno-heptose  (cytosol)
   Genes: rfaD

33. UDP-glucuronate C-4'' decarboxylase, EC 1.1.1.305
   Nicotinamide adenine dinucleotide + UDP-D-glucuronate => CO2 + Nicotinamide adenine dinucleotide - reduced + UDP-4-keto-pyranose  (cytosol)

34. UDP-4''-ketopentose:UDP-4-amino-4-deoxy-L-arabinose aminotransferase, EC 2.6.1.87
   L-Glutamate + UDP-4-keto-pyranose <=> 2-Oxoglutarate + Uridine 5''-diphospho-{beta}-4-deoxy-4-amino-L-arabinose  (cytosol)
   Genes: WP_066134210.1 or AY555_RS05510

35. Transport (cytoplasm to periplasm)
   Undecaprenyl phosphate-4-amino-4-deoxy-L-arabinose [cytosol] => Undecaprenyl phosphate-4-amino-4-deoxy-L-arabinose [periplasm]